MapMan bin: RNA biosynthesis > transcriptional regulation > transcriptional repression > PPD-KIX repressor complex
Species: Sequoiadendron giganteum
Database: MapMan bin assignment (PLAZA 5.0)
Identifier: 15.5.51.7
Parent bin: RNA biosynthesis > transcriptional regulation > transcriptional repression
Child terms with annotated genes: RNA biosynthesis > transcriptional regulation > transcriptional repression > PPD-KIX repressor complex > component PEAPOD (1); RNA biosynthesis > transcriptional regulation > transcriptional repression > PPD-KIX repressor complex > component KIX (5)

RNA biosynthesis > transcriptional regulation > transcriptional repression > PPD-KIX repressor complex > component PEAPOD (1):
SEGI_27968

RNA biosynthesis > transcriptional regulation > transcriptional repression > PPD-KIX repressor complex > component KIX (5):
SEGI_02527, SEGI_23892, SEGI_26914, SEGI_27102, SEGI_37106
